# Lipoic acid metabolism - Streptomyces roseirectus
KEGG pathway sroi00785
Organism: Streptomyces roseirectus (Prokaryotes > Bacteria > Actinomycetota > Streptomyces)
The steps and any description are KEGG's general ones. This genome's genes are matched to them by orthology.
Class: Metabolism > Metabolism of cofactors and vitamins

Pyruvate oxidation, pyruvate => acetyl-CoA (module M00307, complete in this genome)
1) Pyruvate + Thiamin diphosphate => 2-(alpha-Hydroxyethyl)thiamine diphosphate. Pyruvate + Thiamin diphosphate <=> 2-(alpha-Hydroxyethyl)thiamine diphosphate + CO2 (R00014, EC 1.2.4.1). Catalysed by pyruvate dehydrogenase E1 component: aceE (IAG44_28250), aceE (IAG44_29250).
2) 2-(alpha-Hydroxyethyl)thiamine diphosphate + Enzyme N6-(lipoyl)lysine <=> [Dihydrolipoyllysine-residue acetyltransferase] S-acetyldihydrolipoyllysine + Thiamin diphosphate (R03270, EC 1.2.4.1). Catalysed by pyruvate dehydrogenase E1 component: aceE.
3) [Dihydrolipoyllysine-residue acetyltransferase] S-acetyldihydrolipoyllysine => Acetyl-CoA + Enzyme N6-(dihydrolipoyl)lysine. Acetyl-CoA + Enzyme N6-(dihydrolipoyl)lysine <=> CoA + [Dihydrolipoyllysine-residue acetyltransferase] S-acetyldihydrolipoyllysine (R02569, EC 2.3.1.12). Catalysed by pyruvate dehydrogenase E2 component (dihydrolipoyllysine-residue acetyltransferase): sucB (IAG44_29260).
- Alternative to steps 1-3: Pyruvate => Acetyl-CoA. Pyruvate + CoA + NAD+ <=> Acetyl-CoA + CO2 + NADH + H+ (R00209, EC 1.2.1.104). Catalysed by pyruvate dehydrogenase E1 component: aceE; dihydrolipoyl dehydrogenase: lpdA (IAG44_29265), lpdA (IAG44_07485); pyruvate dehydrogenase E2 component (dihydrolipoyllysine-residue acetyltransferase): sucB. Alternatively: 2 Reduced ferredoxin + Acetyl-CoA + CO2 + 2 H+ <=> 2 Oxidized ferredoxin + Pyruvate + CoA (R01196, EC 1.2.7.1). Catalysed by pyruvate ferredoxin oxidoreductase alpha subunit: porA (IAG44_01520); pyruvate ferredoxin oxidoreductase beta subunit: IAG44_01525; pyruvate ferredoxin oxidoreductase gamma subunit: IAG44_01515.
4) Enzyme N6-(dihydrolipoyl)lysine <=> Enzyme N6-(lipoyl)lysine. Enzyme N6-(dihydrolipoyl)lysine + NAD+ <=> Enzyme N6-(lipoyl)lysine + NADH + H+ (R07618, EC 1.8.1.4). Catalysed by dihydrolipoyl dehydrogenase: lpdA.

Lipoic acid biosynthesis, plants and bacteria, octanoyl-ACP => dihydrolipoyl-E2/H (module M00881, complete in this genome)
1) Octanoyl-[acp] => [Lipoyl-carrier protein E2]-N6-octanoyl-L-lysine. Octanoyl-[acp] + Lipoyl-carrier protein E2 <=> [Lipoyl-carrier protein E2]-N6-octanoyl-L-lysine + Acyl-carrier protein (R12427, EC 2.3.1.181). Catalysed by lipoyl(octanoyl) transferase: lipB (IAG44_29155).
2) [Lipoyl-carrier protein E2]-N6-octanoyl-L-lysine => Enzyme N6-(dihydrolipoyl)lysine. [Lipoyl-carrier protein E2]-N6-octanoyl-L-lysine + [Fe-S] cluster scaffold protein carrying a [4Fe-4S]2+ cluster + 2 S-Adenosyl-L-methionine + 2 Reduced [2Fe-2S] ferredoxin + 8 H+ <=> Enzyme N6-(dihydrolipoyl)lysine + [Fe-S] cluster scaffold protein + 2 Hydrogen sulfide + 4 Fe2+ + 2 L-Methionine + 2 5'-Deoxyadenosine + 2 Oxidized [2Fe-2S] ferredoxin (R12423, EC 2.8.1.8). Catalysed by lipoyl synthase: lipA (IAG44_29150).
3) From the substrate of step 1: Octanoyl-[acp] => [Glycine cleavage system H]-N6-octanoyl-L-lysine. Octanoyl-[acp] + Glycine cleavage system H <=> [Glycine cleavage system H]-N6-octanoyl-L-lysine + Acyl-carrier protein (R12428, EC 2.3.1.181). Catalysed by lipoyl(octanoyl) transferase: lipB.
4) [Glycine cleavage system H]-N6-octanoyl-L-lysine => Dihydrolipoylprotein. [Glycine cleavage system H]-N6-octanoyl-L-lysine + [Fe-S] cluster scaffold protein carrying a [4Fe-4S]2+ cluster + 2 S-Adenosyl-L-methionine + 2 Reduced [2Fe-2S] ferredoxin + 8 H+ <=> Dihydrolipoylprotein + [Fe-S] cluster scaffold protein + 2 Hydrogen sulfide + 4 Fe2+ + 2 L-Methionine + 2 5'-Deoxyadenosine + 2 Oxidized [2Fe-2S] ferredoxin (R12424, EC 2.8.1.8). Catalysed by lipoyl synthase: lipA.

Glycine cleavage system (module M00621, complete in this genome)
1) Glycine + Lipoylprotein <=> [Protein]-S8-aminomethyldihydrolipoyllysine + CO2 (R03425, EC 1.4.4.2). Catalysed by glycine cleavage system P protein (glycine dehydrogenase): gcvP (IAG44_33695).
2) [Protein]-S8-aminomethyldihydrolipoyllysine + Tetrahydrofolate <=> Dihydrolipoylprotein + 5,10-Methylenetetrahydrofolate + Ammonia (R04125, EC 2.1.2.10). Catalysed by glycine cleavage system T protein (aminomethyltransferase): gcvT (IAG44_11715).
3) Dihydrolipoylprotein <=> Lipoylprotein. Dihydrolipoylprotein + NAD+ <=> Lipoylprotein + NADH + H+ (R03815, EC 1.8.1.4). Catalysed by dihydrolipoyl dehydrogenase: lpdA.
4) From the substrate of step 2: Glycine + Tetrahydrofolate => Ammonia + 5,10-Methylenetetrahydrofolate. Glycine + Tetrahydrofolate + NAD+ <=> 5,10-Methylenetetrahydrofolate + Ammonia + CO2 + NADH + H+ (R01221, EC 1.4.1.27). Catalysed by glycine cleavage system P protein (glycine dehydrogenase): gcvP; dihydrolipoyl dehydrogenase: lpdA; glycine cleavage system T protein (aminomethyltransferase): gcvT; glycine cleavage system H protein: gcvH (IAG44_11720).

Further reactions
- Links Enzyme N6-(dihydrolipoyl)lysine + 2-Methylpropanoyl-CoA and [Dihydrolipoyllysine-residue (2-methylpropanoyl)transferase] S-(2-methylpropanoyl)dihydrolipoyllysine. 2-Methylpropanoyl-CoA + Enzyme N6-(dihydrolipoyl)lysine <=> CoA + [Dihydrolipoyllysine-residue (2-methylpropanoyl)transferase] S-(2-methylpropanoyl)dihydrolipoyllysine (R02662, EC 2.3.1.168). Catalysed by 2-oxoisovalerate dehydrogenase E2 component (dihydrolipoyl transacylase): IAG44_19720, IAG44_19790.
- Links Enzyme N6-(dihydrolipoyl)lysine + (S)-2-Methylbutanoyl-CoA and [Dihydrolipoyllysine-residue (2-methylpropanoyl)transferase] S-(2-methylbutanoyl)dihydrolipoyllysine. (S)-2-Methylbutanoyl-CoA + Enzyme N6-(dihydrolipoyl)lysine <=> CoA + [Dihydrolipoyllysine-residue (2-methylpropanoyl)transferase] S-(2-methylbutanoyl)dihydrolipoyllysine (R03174, EC 2.3.1.168). Catalysed by 2-oxoisovalerate dehydrogenase E2 component (dihydrolipoyl transacylase): IAG44_19720, IAG44_19790.
- Links Enzyme N6-(dihydrolipoyl)lysine + 3-Methylbutanoyl-CoA and [Dihydrolipoyllysine-residue (2-methylpropanoyl)transferase] S-(3-methylbutanoyl)dihydrolipoyllysine. 3-Methylbutanoyl-CoA + Enzyme N6-(dihydrolipoyl)lysine <=> CoA + [Dihydrolipoyllysine-residue (2-methylpropanoyl)transferase] S-(3-methylbutanoyl)dihydrolipoyllysine (R04097, EC 2.3.1.168). Catalysed by 2-oxoisovalerate dehydrogenase E2 component (dihydrolipoyl transacylase): IAG44_19720, IAG44_19790.
- 2-Oxoglutarate + Thiamin diphosphate => 3-Carboxy-1-hydroxypropyl-ThPP. 2-Oxoglutarate + Thiamin diphosphate <=> 3-Carboxy-1-hydroxypropyl-ThPP + CO2 (R00621, EC 1.2.4.2). Catalysed by multifunctional 2-oxoglutarate metabolism enzyme: IAG44_12895.
- 3-Carboxy-1-hydroxypropyl-ThPP + Enzyme N6-(lipoyl)lysine <=> [Dihydrolipoyllysine-residue succinyltransferase] S-succinyldihydrolipoyllysine + Thiamin diphosphate (R03316, EC 1.2.4.2). Catalysed by multifunctional 2-oxoglutarate metabolism enzyme: IAG44_12895.
- Links Thiamin diphosphate + 3-Methyl-2-oxobutanoic acid and 2-Methyl-1-hydroxypropyl-ThPP. 3-Methyl-2-oxobutanoic acid + Thiamin diphosphate <=> 2-Methyl-1-hydroxypropyl-ThPP + CO2 (R07599, EC 1.2.4.4). Catalysed by 2-oxoisovalerate dehydrogenase E1 component subunit alpha: pdhA (IAG44_19730), pdhA (IAG44_19800), IAG44_03565; 2-oxoisovalerate dehydrogenase E1 component subunit beta: IAG44_19725, IAG44_19795.
- Links 2-Methyl-1-hydroxypropyl-ThPP + Enzyme N6-(lipoyl)lysine and Thiamin diphosphate + [Dihydrolipoyllysine-residue (2-methylpropanoyl)transferase] S-(2-methylpropanoyl)dihydrolipoyllysine. 2-Methyl-1-hydroxypropyl-ThPP + Enzyme N6-(lipoyl)lysine <=> [Dihydrolipoyllysine-residue (2-methylpropanoyl)transferase] S-(2-methylpropanoyl)dihydrolipoyllysine + Thiamin diphosphate (R07600, EC 1.2.4.4). Catalysed by 2-oxoisovalerate dehydrogenase E1 component subunit alpha: pdhA, IAG44_03565; 2-oxoisovalerate dehydrogenase E1 component subunit beta: IAG44_19725, IAG44_19795.
- Links Thiamin diphosphate + 4-Methyl-2-oxopentanoate and 3-Methyl-1-hydroxybutyl-ThPP. 4-Methyl-2-oxopentanoate + Thiamin diphosphate <=> 3-Methyl-1-hydroxybutyl-ThPP + CO2 (R07601, EC 1.2.4.4). Catalysed by 2-oxoisovalerate dehydrogenase E1 component subunit alpha: pdhA, IAG44_03565; 2-oxoisovalerate dehydrogenase E1 component subunit beta: IAG44_19725, IAG44_19795.
- Links 3-Methyl-1-hydroxybutyl-ThPP + Enzyme N6-(lipoyl)lysine and Thiamin diphosphate + [Dihydrolipoyllysine-residue (2-methylpropanoyl)transferase] S-(3-methylbutanoyl)dihydrolipoyllysine. 3-Methyl-1-hydroxybutyl-ThPP + Enzyme N6-(lipoyl)lysine <=> [Dihydrolipoyllysine-residue (2-methylpropanoyl)transferase] S-(3-methylbutanoyl)dihydrolipoyllysine + Thiamin diphosphate (R07602, EC 1.2.4.4). Catalysed by 2-oxoisovalerate dehydrogenase E1 component subunit alpha: pdhA, IAG44_03565; 2-oxoisovalerate dehydrogenase E1 component subunit beta: IAG44_19725, IAG44_19795.
- Links Thiamin diphosphate + (S)-3-Methyl-2-oxopentanoic acid and 2-Methyl-1-hydroxybutyl-ThPP. (S)-3-Methyl-2-oxopentanoic acid + Thiamin diphosphate <=> 2-Methyl-1-hydroxybutyl-ThPP + CO2 (R07603, EC 1.2.4.4). Catalysed by 2-oxoisovalerate dehydrogenase E1 component subunit alpha: pdhA, IAG44_03565; 2-oxoisovalerate dehydrogenase E1 component subunit beta: IAG44_19725, IAG44_19795.
- Links 2-Methyl-1-hydroxybutyl-ThPP + Enzyme N6-(lipoyl)lysine and Thiamin diphosphate + [Dihydrolipoyllysine-residue (2-methylpropanoyl)transferase] S-(2-methylbutanoyl)dihydrolipoyllysine. 2-Methyl-1-hydroxybutyl-ThPP + Enzyme N6-(lipoyl)lysine <=> [Dihydrolipoyllysine-residue (2-methylpropanoyl)transferase] S-(2-methylbutanoyl)dihydrolipoyllysine + Thiamin diphosphate (R07604, EC 1.2.4.4). Catalysed by 2-oxoisovalerate dehydrogenase E1 component subunit alpha: pdhA, IAG44_03565; 2-oxoisovalerate dehydrogenase E1 component subunit beta: IAG44_19725, IAG44_19795.
- [Dihydrolipoyllysine-residue succinyltransferase] S-succinyldihydrolipoyllysine => Succinyl-CoA + Enzyme N6-(dihydrolipoyl)lysine. Succinyl-CoA + Enzyme N6-(dihydrolipoyl)lysine <=> CoA + [Dihydrolipoyllysine-residue succinyltransferase] S-succinyldihydrolipoyllysine (R02570, EC 2.3.1.61). Catalysed by multifunctional 2-oxoglutarate metabolism enzyme: IAG44_12895.

Modules complete in this genome
- Glycine cleavage system (M00621)
- Pyruvate oxidation, pyruvate => acetyl-CoA (M00307)
- Lipoic acid biosynthesis, plants and bacteria, octanoyl-ACP => dihydrolipoyl-E2/H (M00881)
